Neptuniibacter sp. QD57_21
==========================

Carbohydrate-active enzymes of this genome, by CAZy family (locus or protein name [GenBank protein]).
Taxonomy ID: 3398213
Lineage: cellular organisms; Bacteria; Pseudomonadati; Pseudomonadota; Gammaproteobacteria; Oceanospirillales; Oceanospirillaceae; Neptuniibacter; unclassified Neptuniibacter
Glycoside Hydrolases (GH) in 11 proteins; GlycosylTransferases (GT) in 36 proteins; Carbohydrate Esterases (CE) in 1 proteins; Carbohydrate-Binding Modules (CBM) in 4 proteins

GH3
  ACMXYS_07780 (NagZ) [XOM34558.1]
GH23
  ACMXYS_05795 [XOM34191.1]
  ACMXYS_08835 [XOM31469.1]
  ACMXYS_03175 (MltF) [XOM33676.1]
  ACMXYS_10430 [XOM31779.1]
  ACMXYS_10550 [XOM31801.1]
GH23+CBM50+CBM50+CBM50
  ACMXYS_09160 [XOM31531.1]
GH73
  ACMXYS_14570 (FlgJ) [XOM32547.1]
GH103
  ACMXYS_15135 (MltB) [XOM32651.1]
GHnc
  ACMXYS_00605 [XOM33194.1]
  ACMXYS_10385 [XOM31770.1]
GT1
  ACMXYS_04610 [XOM33958.1]
  ACMXYS_04890 [XOM34013.1]
  ACMXYS_13425 [XOM32336.1]
GT2
  ACMXYS_02825 [XOM33611.1]
  ACMXYS_11920 [XOM32050.1]
  ACMXYS_04300 [XOM33896.1]
  ACMXYS_01325 [XOM33331.1]
  ACMXYS_00630 [XOM33199.1]
GT4
  ACMXYS_02805 [XOM34663.1]
  ACMXYS_09670 [XOM31630.1]
  ACMXYS_03405 [XOM33721.1]
  ACMXYS_04370 [XOM33910.1]
  ACMXYS_03390 [XOM33718.1]
  ACMXYS_04305 [XOM33897.1]
  ACMXYS_03395 [XOM33719.1]
  ACMXYS_01340 [XOM33334.1]
  ACMXYS_00625 [XOM33198.1]
  ACMXYS_00650 [XOM33203.1]
GT9
  ACMXYS_01330 [XOM33332.1]
  ACMXYS_01215 (WaaF) [XOM33309.1]
  ACMXYS_01210 (RfaC) [XOM33308.1]
GT19
  ACMXYS_14795 (LpxB) [XOM32584.1]
GT25
  ACMXYS_01275 [XOM33321.1]
GT28
  ACMXYS_03645 (MurG) [XOM33766.1]
GT30
  ACMXYS_01375 (WaaA) [XOM33341.1]
GT32
  ACMXYS_01270 [XOM33320.1]
  ACMXYS_01345 [XOM33335.1]
GT51
  ACMXYS_02095 (MrcB) [XOM33476.1]
  ACMXYS_01545 [XOM33375.1]
  ACMXYS_09495 (PbpC) [XOM31597.1]
GT119
  ACMXYS_03640 (FtsW) [XOM33765.1]
  ACMXYS_15140 (RodA) [XOM34721.1]
GTnc
  ACMXYS_10775 (fragment) [XOM31844.1]
  ACMXYS_02810 [XOM33608.1]
  ACMXYS_04330 [XOM33902.1]
  ACMXYS_01310 [XOM33328.1]
CE11
  ACMXYS_03675 (LpxC) [XOM33772.1]
CBM50
  ACMXYS_14735 [XOM32574.1]
  ACMXYS_00140 [XOM33102.1]
  ACMXYS_13750 [XOM32392.1]